7,8-dihydroneopterin triphosphate biosynthesis in Trifolium medium

Class: Cofactor biosynthesis. Proteins placed by automatic annotation (unreviewed entries).

Other members. Genes: A2U01_0014120 (A0A392N0Q5), A0A392NQB0, A2U01_0026288 (A0A392NZN6), A0A392PRG1, A0A392RQK9
